L-proline biosynthesis in Cyclobacterium marinum DSM 745

Class: Amino-acid biosynthesis. Proteins placed by automatic annotation (unreviewed entries).

Sub-pathway: L-glutamate 5-semialdehyde from L-glutamate
Step 1 of 2: glutamate 5-kinase (EC 2.7.2.11). Genes: proB (Cycma_3220, G0J7J5)
  L-glutamate + ATP = L-glutamyl 5-phosphate + ADP [RHEA:14877]
Step 2 of 2: glutamate-5-semialdehyde dehydrogenase (EC 1.2.1.41). Genes: proA (Cycma_3219, G0J7J4)
  L-glutamate 5-semialdehyde + phosphate + NADP(+) = L-glutamyl 5-phosphate + NADPH + H(+) [RHEA:19541]

Sub-pathway: L-proline from L-glutamate 5-semialdehyde
Step 1 of 1: pyrroline-5-carboxylate reductase (EC 1.5.1.2). Genes: proC (Cycma_3508, G0IYP5)
  L-proline + NADP(+) = (S)-1-pyrroline-5-carboxylate + NADPH + 2 H(+) [RHEA:14109]
  L-proline + NAD(+) = (S)-1-pyrroline-5-carboxylate + NADH + 2 H(+) [RHEA:14105]

Not placed at a step:
Other members. Genes: Cycma_2669 (G0IYI5)
